Photosynthesis > photophosphorylation > photosystem II > assembly > assembly factor (HCF136)
Panicum hallii, MapMan bin assignment (PLAZA 5.0)

Identifier: 1.1.1.3.5
Parent bin: Photosynthesis > photophosphorylation > photosystem II > assembly

Genes assigned to this bin (1):
- Pahal.4G003200
